Gut microbiome atlas model msp_0148c: beta-Alanine metabolism
Organism: Veillonella infantium (metagenomic species pangenome msp_0148c)
3 reactions.
The model file names no subsystems; reactions are grouped by the subsystem or pathway that their identifiers have in BiGG, VMH, KEGG or MetaCyc, so a group may be only a fragment of its pathway.

reaction | equation | compartment | EC | gene rule | PMID
L-Aspartate 1-carboxy-lyase | L-Aspartate + H+ -> CO2 + beta-Alanine | cytosol | 4.1.1.11, 4.1.1.15 | - | -
(R)-Pantoate:beta-alanine ligase (AMP-forming) | ATP + beta-Alanine + Pantoate -> PPi + AMP + PAN | cytosol | 6.3.2.1 | - | -
beta-Aminopropion aldehyde:NAD+ oxidoreductase | H2O + NAD + 3-Aminopropanal -> NADH + 2 H+ + beta-Alanine | cytosol | 1.2.1.3 | - | -